Organism: Acinetobacter variabilis. Proteins placed by automatic annotation (unreviewed entries).

Member: ribonucleoside-diphosphate reductase (EC 1.17.4.1). Genes: F969_02918 (N8VE42)
  a 2'-deoxyribonucleoside 5'-diphosphate + [thioredoxin]-disulfide + H2O = a ribonucleoside 5'-diphosphate + [thioredoxin]-dithiol [RHEA:23252]
Other members. Genes: F969_02920 (N9NVQ3)

Pathway: DNA replication (genetic information processing) in Acinetobacter variabilis.
